A KEGG organism pathway
Organism: Streptococcus pantholopis (Prokaryotes > Bacteria > Bacilli > Streptococcus)
The steps and any description are KEGG's general ones. This genome's genes are matched to them by orthology.

Genes
  A0O21_01080: amino acid ABC transporter substrate-binding protein [K02424]
  A0O21_07325: amino acid ABC transporter substrate-binding protein [K02424]
  A0O21_03435: RNA polymerase subunit sigma [K03086]

This pathway is Flagellar assembly - Streptococcus pantholopis.
KEGG pathway spat02040
Class: Cellular Processes > Cell motility
